Organism: Methanosphaera stadtmanae DSM 3091. Proteins placed by automatic annotation (unreviewed entries).

Sub-pathway: NAD(+) from deamido-NAD(+) (ammonia route)
Step 1 of 1: NAD(+) synthase (EC 6.3.1.5). Genes: nadE (Msp_0170, Q2NHP5)
  deamido-NAD(+) + NH4(+) + ATP = AMP + diphosphate + NAD(+) + H(+) [RHEA:21188]

Sub-pathway: NAD(+) from nicotinamide D-ribonucleotide
Step 1 of 1: nicotinamide-nucleotide adenylyltransferase (EC 2.7.7.1). Genes: Msp_0435 (Q2NH67)
  beta-nicotinamide D-ribonucleotide + ATP + H(+) = diphosphate + NAD(+) [RHEA:21360]

Sub-pathway: iminoaspartate from L-aspartate (dehydrogenase route)
Step 1 of 1: aspartate dehydrogenase (EC 1.4.1.21). Genes: nadX (Msp_1148, Q2NF74)
  L-aspartate + NADP(+) + H2O = oxaloacetate + NH4(+) + NADPH + H(+) [RHEA:11784]
  L-aspartate + NAD(+) + H2O = oxaloacetate + NH4(+) + NADH + H(+) [RHEA:11788]

Sub-pathway: quinolinate from iminoaspartate
Step 1 of 1: quinolinate synthase (EC 2.5.1.72). Genes: nadA (Msp_0643, Q2NGL2)
  iminosuccinate + dihydroxyacetone phosphate = quinolinate + phosphate + 2 H2O + H(+) [RHEA:25888]

Sub-pathway: nicotinate D-ribonucleotide from quinolinate
Step 1 of 1: nicotinate-nucleotide diphosphorylase (carboxylating) (EC 2.4.2.19). Genes: nadC (Msp_0410, Q2NH92)
  nicotinate beta-D-ribonucleotide + CO2 + diphosphate = quinolinate + 5-phospho-alpha-D-ribose 1-diphosphate + 2 H(+) [RHEA:12733]

Pathway: NAD(+) biosynthesis (cofactor biosynthesis) in Methanosphaera stadtmanae DSM 3091.
